Organism: Panicum virgatum
Source: PlantRegMap (part 1 of 3)

Genes with the motif in their promoter (4485):
Pavir.1KG001200, Pavir.1KG001500, Pavir.1KG002100, Pavir.1KG005600, Pavir.1KG011300, Pavir.1KG011500, Pavir.1KG013700, Pavir.1KG018500, Pavir.1KG018600, Pavir.1KG019900, Pavir.1KG022700, Pavir.1KG023500, Pavir.1KG025400, Pavir.1KG026300, Pavir.1KG026700, Pavir.1KG029700, Pavir.1KG029900, Pavir.1KG030000, Pavir.1KG032100, Pavir.1KG033300, Pavir.1KG034900, Pavir.1KG045200, Pavir.1KG048300, Pavir.1KG048700, Pavir.1KG049500,
Pavir.1KG051500, Pavir.1KG055300, Pavir.1KG062100, Pavir.1KG062300, Pavir.1KG063500, Pavir.1KG064800, Pavir.1KG065200, Pavir.1KG073500, Pavir.1KG077000, Pavir.1KG083300, Pavir.1KG086600, Pavir.1KG088000, Pavir.1KG089500, Pavir.1KG092500, Pavir.1KG092800, Pavir.1KG092900, Pavir.1KG096500, Pavir.1KG098000, Pavir.1KG099200, Pavir.1KG100200, Pavir.1KG100300, Pavir.1KG103400, Pavir.1KG105200, Pavir.1KG105300, Pavir.1KG106300,
Pavir.1KG114500, Pavir.1KG115300, Pavir.1KG115400, Pavir.1KG116200, Pavir.1KG116500, Pavir.1KG119200, Pavir.1KG121800, Pavir.1KG122900, Pavir.1KG127300, Pavir.1KG128400, Pavir.1KG132900, Pavir.1KG133400, Pavir.1KG140300, Pavir.1KG141000, Pavir.1KG143100, Pavir.1KG146500, Pavir.1KG150100, Pavir.1KG150400, Pavir.1KG153900, Pavir.1KG154800, Pavir.1KG155700, Pavir.1KG156200, Pavir.1KG156300, Pavir.1KG159200, Pavir.1KG161200,
Pavir.1KG163400, Pavir.1KG165100, Pavir.1KG167900, Pavir.1KG168400, Pavir.1KG173100, Pavir.1KG173700, Pavir.1KG174400, Pavir.1KG174600, Pavir.1KG175700, Pavir.1KG176000, Pavir.1KG176100, Pavir.1KG178200, Pavir.1KG179300, Pavir.1KG182900, Pavir.1KG184800, Pavir.1KG189800, Pavir.1KG191700, Pavir.1KG201600, Pavir.1KG202200, Pavir.1KG203900, Pavir.1KG204100, Pavir.1KG204200, Pavir.1KG204300, Pavir.1KG205700, Pavir.1KG206900,
Pavir.1KG210900, Pavir.1KG214600, Pavir.1KG215600, Pavir.1KG219200, Pavir.1KG221500, Pavir.1KG234100, Pavir.1KG241200, Pavir.1KG243300, Pavir.1KG247700, Pavir.1KG251800, Pavir.1KG264000, Pavir.1KG266200, Pavir.1KG270500, Pavir.1KG275500, Pavir.1KG281900, Pavir.1KG283500, Pavir.1KG285700, Pavir.1KG286900, Pavir.1KG288300, Pavir.1KG288500, Pavir.1KG288800, Pavir.1KG289000, Pavir.1KG289500, Pavir.1KG291700, Pavir.1KG294600,
Pavir.1KG296500, Pavir.1KG298900, Pavir.1KG305600, Pavir.1KG307000, Pavir.1KG311500, Pavir.1KG315000, Pavir.1KG316300, Pavir.1KG318700, Pavir.1KG323700, Pavir.1KG329800, Pavir.1KG332600, Pavir.1KG332700, Pavir.1KG334000, Pavir.1KG337400, Pavir.1KG337800, Pavir.1KG343300, Pavir.1KG344200, Pavir.1KG344300, Pavir.1KG345200, Pavir.1KG346300, Pavir.1KG347500, Pavir.1KG347600, Pavir.1KG351600, Pavir.1KG353400, Pavir.1KG356300,
Pavir.1KG357000, Pavir.1KG362600, Pavir.1KG370200, Pavir.1KG371200, Pavir.1KG371500, Pavir.1KG372400, Pavir.1KG373300, Pavir.1KG373700, Pavir.1KG375500, Pavir.1KG376000, Pavir.1KG376800, Pavir.1KG378000, Pavir.1KG380900, Pavir.1KG381600, Pavir.1KG382600, Pavir.1KG384500, Pavir.1KG385800, Pavir.1KG386800, Pavir.1KG388100, Pavir.1KG389400, Pavir.1KG394300, Pavir.1KG396500, Pavir.1KG400700, Pavir.1KG401200, Pavir.1KG401800,
Pavir.1KG410200, Pavir.1KG416600, Pavir.1KG420600, Pavir.1KG423400, Pavir.1KG424300, Pavir.1KG424600, Pavir.1KG424700, Pavir.1KG433500, Pavir.1KG438500, Pavir.1KG439200, Pavir.1KG439600, Pavir.1KG445300, Pavir.1KG447700, Pavir.1KG450400, Pavir.1KG451800, Pavir.1KG461400, Pavir.1KG468500, Pavir.1KG470500, Pavir.1KG472400, Pavir.1KG477600, Pavir.1KG478400, Pavir.1KG480000, Pavir.1KG480400, Pavir.1KG481700, Pavir.1KG482000,
Pavir.1KG482200, Pavir.1KG483100, Pavir.1KG483700, Pavir.1KG484400, Pavir.1KG485200, Pavir.1KG486600, Pavir.1KG491100, Pavir.1KG493100, Pavir.1KG497700, Pavir.1KG501400, Pavir.1KG501700, Pavir.1KG504600, Pavir.1KG504700, Pavir.1KG504800, Pavir.1KG505500, Pavir.1KG507000, Pavir.1KG508700, Pavir.1KG511200, Pavir.1KG513800, Pavir.1KG515200, Pavir.1KG521900, Pavir.1KG527100, Pavir.1KG528300, Pavir.1KG532300, Pavir.1KG533300,
Pavir.1KG535800, Pavir.1KG536000, Pavir.1KG536700, Pavir.1KG541800, Pavir.1KG542000, Pavir.1KG543200, Pavir.1KG544900, Pavir.1KG546600, Pavir.1KG546900, Pavir.1KG547000, Pavir.1KG552700, Pavir.1KG552900, Pavir.1KG554800, Pavir.1NG004700, Pavir.1NG011200, Pavir.1NG011700, Pavir.1NG012400, Pavir.1NG012500, Pavir.1NG015100, Pavir.1NG017000, Pavir.1NG018500, Pavir.1NG019800, Pavir.1NG022600, Pavir.1NG023800, Pavir.1NG031100,
Pavir.1NG031700, Pavir.1NG031800, Pavir.1NG037300, Pavir.1NG038500, Pavir.1NG038600, Pavir.1NG038800, Pavir.1NG041600, Pavir.1NG042500, Pavir.1NG042800, Pavir.1NG043900, Pavir.1NG046100, Pavir.1NG046500, Pavir.1NG048500, Pavir.1NG048900, Pavir.1NG054800, Pavir.1NG054900, Pavir.1NG055000, Pavir.1NG055500, Pavir.1NG057500, Pavir.1NG057600, Pavir.1NG057700, Pavir.1NG058400, Pavir.1NG059100, Pavir.1NG064200, Pavir.1NG066000,
Pavir.1NG066600, Pavir.1NG066700, Pavir.1NG067300, Pavir.1NG067900, Pavir.1NG068200, Pavir.1NG068400, Pavir.1NG075700, Pavir.1NG078800, Pavir.1NG080600, Pavir.1NG081000, Pavir.1NG081300, Pavir.1NG083100, Pavir.1NG083600, Pavir.1NG084300, Pavir.1NG084400, Pavir.1NG088000, Pavir.1NG102900, Pavir.1NG107200, Pavir.1NG107700, Pavir.1NG108900, Pavir.1NG109000, Pavir.1NG111500, Pavir.1NG114800, Pavir.1NG114900, Pavir.1NG121300,
Pavir.1NG121400, Pavir.1NG126300, Pavir.1NG126400, Pavir.1NG129800, Pavir.1NG129900, Pavir.1NG133200, Pavir.1NG134100, Pavir.1NG140700, Pavir.1NG146400, Pavir.1NG146600, Pavir.1NG146700, Pavir.1NG153400, Pavir.1NG153900, Pavir.1NG154300, Pavir.1NG155100, Pavir.1NG155300, Pavir.1NG161900, Pavir.1NG165700, Pavir.1NG166800, Pavir.1NG170000, Pavir.1NG173300, Pavir.1NG175600, Pavir.1NG178000, Pavir.1NG178600, Pavir.1NG187000,
Pavir.1NG188500, Pavir.1NG189200, Pavir.1NG190800, Pavir.1NG193200, Pavir.1NG194300, Pavir.1NG206900, Pavir.1NG208800, Pavir.1NG213500, Pavir.1NG213900, Pavir.1NG214300, Pavir.1NG217100, Pavir.1NG220800, Pavir.1NG226200, Pavir.1NG227400, Pavir.1NG230100, Pavir.1NG231800, Pavir.1NG233000, Pavir.1NG235000, Pavir.1NG237900, Pavir.1NG241100, Pavir.1NG244200, Pavir.1NG244800, Pavir.1NG248000, Pavir.1NG249900, Pavir.1NG250400,
Pavir.1NG255400, Pavir.1NG255600, Pavir.1NG256200, Pavir.1NG257000, Pavir.1NG258700, Pavir.1NG262500, Pavir.1NG263100, Pavir.1NG264600, Pavir.1NG264800, Pavir.1NG264900, Pavir.1NG277200, Pavir.1NG283200, Pavir.1NG286100, Pavir.1NG286600, Pavir.1NG288900, Pavir.1NG289000, Pavir.1NG289400, Pavir.1NG294800, Pavir.1NG295000, Pavir.1NG298600, Pavir.1NG299400, Pavir.1NG302900, Pavir.1NG303000, Pavir.1NG303200, Pavir.1NG304100,
Pavir.1NG310000, Pavir.1NG314900, Pavir.1NG316200, Pavir.1NG318700, Pavir.1NG320200, Pavir.1NG320900, Pavir.1NG321500, Pavir.1NG329800, Pavir.1NG330100, Pavir.1NG331500, Pavir.1NG334800, Pavir.1NG335000, Pavir.1NG335100, Pavir.1NG339600, Pavir.1NG340600, Pavir.1NG341000, Pavir.1NG342700, Pavir.1NG344500, Pavir.1NG346400, Pavir.1NG346800, Pavir.1NG353500, Pavir.1NG355000, Pavir.1NG357900, Pavir.1NG358600, Pavir.1NG360700,
Pavir.1NG366500, Pavir.1NG366800, Pavir.1NG367200, Pavir.1NG367800, Pavir.1NG369400, Pavir.1NG369600, Pavir.1NG373300, Pavir.1NG375800, Pavir.1NG376800, Pavir.1NG377700, Pavir.1NG377800, Pavir.1NG378300, Pavir.1NG380800, Pavir.1NG381500, Pavir.1NG385800, Pavir.1NG386600, Pavir.1NG388400, Pavir.1NG389200, Pavir.1NG391700, Pavir.1NG391800, Pavir.1NG392200, Pavir.1NG392600, Pavir.1NG394800, Pavir.1NG396800, Pavir.1NG398200,
Pavir.1NG398700, Pavir.1NG400200, Pavir.1NG400700, Pavir.1NG404600, Pavir.1NG404700, Pavir.1NG406100, Pavir.1NG410500, Pavir.1NG411400, Pavir.1NG415300, Pavir.1NG416300, Pavir.1NG420900, Pavir.1NG424800, Pavir.1NG437300, Pavir.1NG438500, Pavir.1NG438900, Pavir.1NG440500, Pavir.1NG441300, Pavir.1NG444700, Pavir.1NG444800, Pavir.1NG445900, Pavir.1NG447200, Pavir.1NG448400, Pavir.1NG448500, Pavir.1NG452300, Pavir.1NG457400,
Pavir.1NG457900, Pavir.1NG460300, Pavir.1NG461300, Pavir.1NG462800, Pavir.1NG466200, Pavir.1NG466500, Pavir.1NG468800, Pavir.1NG469700, Pavir.1NG470400, Pavir.1NG476200, Pavir.1NG482100, Pavir.1NG483900, Pavir.1NG490400, Pavir.1NG493000, Pavir.1NG493700, Pavir.1NG496800, Pavir.1NG497400, Pavir.1NG498400, Pavir.1NG503500, Pavir.1NG505400, Pavir.1NG505500, Pavir.1NG506900, Pavir.1NG508900, Pavir.1NG509300, Pavir.1NG513500,
Pavir.1NG515200, Pavir.1NG516300, Pavir.1NG521600, Pavir.1NG522000, Pavir.1NG522300, Pavir.1NG524200, Pavir.1NG524900, Pavir.1NG525300, Pavir.1NG525900, Pavir.1NG530600, Pavir.1NG530800, Pavir.1NG531100, Pavir.1NG531600, Pavir.1NG533400, Pavir.1NG539200, Pavir.1NG539300, Pavir.1NG545600, Pavir.1NG545800, Pavir.1NG553600, Pavir.1NG554900, Pavir.1NG555600, Pavir.1NG556200, Pavir.1NG561300, Pavir.1NG562300, Pavir.2KG001700,
Pavir.2KG004000, Pavir.2KG005700, Pavir.2KG007500, Pavir.2KG013700, Pavir.2KG017700, Pavir.2KG022700, Pavir.2KG023100, Pavir.2KG025900, Pavir.2KG027000, Pavir.2KG032800, Pavir.2KG033500, Pavir.2KG034300, Pavir.2KG036000, Pavir.2KG036500, Pavir.2KG038800, Pavir.2KG040300, Pavir.2KG040400, Pavir.2KG041000, Pavir.2KG041300, Pavir.2KG042800, Pavir.2KG042900, Pavir.2KG050300, Pavir.2KG051900, Pavir.2KG052000, Pavir.2KG052800,
Pavir.2KG056200, Pavir.2KG056700, Pavir.2KG062400, Pavir.2KG063900, Pavir.2KG064600, Pavir.2KG064900, Pavir.2KG067200, Pavir.2KG068800, Pavir.2KG069200, Pavir.2KG069300, Pavir.2KG071700, Pavir.2KG071800, Pavir.2KG072000, Pavir.2KG075100, Pavir.2KG075500, Pavir.2KG076500, Pavir.2KG077200, Pavir.2KG086100, Pavir.2KG089200, Pavir.2KG090700, Pavir.2KG091400, Pavir.2KG094500, Pavir.2KG096000, Pavir.2KG100100, Pavir.2KG103300,
Pavir.2KG104000, Pavir.2KG104300, Pavir.2KG104700, Pavir.2KG110200, Pavir.2KG123100, Pavir.2KG129200, Pavir.2KG131500, Pavir.2KG132400, Pavir.2KG134300, Pavir.2KG136000, Pavir.2KG139400, Pavir.2KG139800, Pavir.2KG141900, Pavir.2KG142900, Pavir.2KG144900, Pavir.2KG145300, Pavir.2KG146200, Pavir.2KG146300, Pavir.2KG147400, Pavir.2KG147700, Pavir.2KG147800, Pavir.2KG150800, Pavir.2KG155900, Pavir.2KG160400, Pavir.2KG161800,
Pavir.2KG166200, Pavir.2KG166300, Pavir.2KG168400, Pavir.2KG170100, Pavir.2KG171500, Pavir.2KG175200, Pavir.2KG178000, Pavir.2KG183300, Pavir.2KG184400, Pavir.2KG184500, Pavir.2KG189300, Pavir.2KG189700, Pavir.2KG189800, Pavir.2KG193600, Pavir.2KG194300, Pavir.2KG196200, Pavir.2KG196300, Pavir.2KG200700, Pavir.2KG202600, Pavir.2KG204400, Pavir.2KG208600, Pavir.2KG213400, Pavir.2KG213800, Pavir.2KG214600, Pavir.2KG216600,
Pavir.2KG218400, Pavir.2KG219300, Pavir.2KG219400, Pavir.2KG219800, Pavir.2KG222000, Pavir.2KG224900, Pavir.2KG227200, Pavir.2KG227600, Pavir.2KG228500, Pavir.2KG232100, Pavir.2KG234700, Pavir.2KG235700, Pavir.2KG236600, Pavir.2KG237000, Pavir.2KG240500, Pavir.2KG241300, Pavir.2KG241400, Pavir.2KG246300, Pavir.2KG246700, Pavir.2KG248100, Pavir.2KG249000, Pavir.2KG249200, Pavir.2KG249800, Pavir.2KG254000, Pavir.2KG254100,
Pavir.2KG255400, Pavir.2KG258600, Pavir.2KG258700, Pavir.2KG261100, Pavir.2KG265300, Pavir.2KG266000, Pavir.2KG266800, Pavir.2KG267900, Pavir.2KG273100, Pavir.2KG274700, Pavir.2KG277500, Pavir.2KG278200, Pavir.2KG279800, Pavir.2KG279900, Pavir.2KG280700, Pavir.2KG282400, Pavir.2KG286900, Pavir.2KG288300, Pavir.2KG293900, Pavir.2KG294500, Pavir.2KG299300, Pavir.2KG299500, Pavir.2KG299600, Pavir.2KG300600, Pavir.2KG301300,
Pavir.2KG302600, Pavir.2KG302700, Pavir.2KG305200, Pavir.2KG307300, Pavir.2KG307400, Pavir.2KG319200, Pavir.2KG321300, Pavir.2KG323900, Pavir.2KG327200, Pavir.2KG333200, Pavir.2KG335600, Pavir.2KG338200, Pavir.2KG338300, Pavir.2KG340000, Pavir.2KG341500, Pavir.2KG344200, Pavir.2KG345600, Pavir.2KG350900, Pavir.2KG351200, Pavir.2KG352900, Pavir.2KG353200, Pavir.2KG354500, Pavir.2KG356100, Pavir.2KG356900, Pavir.2KG359100,
Pavir.2KG363500, Pavir.2KG364100, Pavir.2KG365800, Pavir.2KG366300, Pavir.2KG369100, Pavir.2KG370300, Pavir.2KG371900, Pavir.2KG372900, Pavir.2KG377200, Pavir.2KG378500, Pavir.2KG380400, Pavir.2KG382300, Pavir.2KG388300, Pavir.2KG388800, Pavir.2KG389100, Pavir.2KG392200, Pavir.2KG392800, Pavir.2KG395300, Pavir.2KG398200, Pavir.2KG400500, Pavir.2KG405800, Pavir.2KG415800, Pavir.2KG415900, Pavir.2KG416000, Pavir.2KG417800,
Pavir.2KG418500, Pavir.2KG421500, Pavir.2KG423700, Pavir.2KG425400, Pavir.2KG426900, Pavir.2KG430000, Pavir.2KG431400, Pavir.2KG439500, Pavir.2KG440000, Pavir.2KG441200, Pavir.2KG441300, Pavir.2KG442500, Pavir.2KG442700, Pavir.2KG443400, Pavir.2KG444700, Pavir.2KG446700, Pavir.2KG447300, Pavir.2KG453300, Pavir.2KG453600, Pavir.2KG461700, Pavir.2KG462200, Pavir.2KG465300, Pavir.2KG465900, Pavir.2KG467000, Pavir.2KG467300,
Pavir.2KG476800, Pavir.2KG477400, Pavir.2KG483800, Pavir.2KG483900, Pavir.2KG485100, Pavir.2KG491400, Pavir.2KG491800, Pavir.2KG494900, Pavir.2KG499100, Pavir.2KG502800, Pavir.2KG503700, Pavir.2KG506400, Pavir.2KG510800, Pavir.2KG511700, Pavir.2KG512600, Pavir.2KG516000, Pavir.2KG516500, Pavir.2KG516800, Pavir.2KG524200, Pavir.2KG524300, Pavir.2KG525000, Pavir.2KG525300, Pavir.2KG526100, Pavir.2KG528900, Pavir.2KG531000,
Pavir.2KG533700, Pavir.2KG537100, Pavir.2KG541500, Pavir.2KG542400, Pavir.2KG546900, Pavir.2KG547800, Pavir.2KG548000, Pavir.2KG549000, Pavir.2KG550100, Pavir.2KG550400, Pavir.2KG552000, Pavir.2KG552300, Pavir.2KG559800, Pavir.2KG562100, Pavir.2KG563800, Pavir.2KG564000, Pavir.2KG564700, Pavir.2KG568800, Pavir.2KG569800, Pavir.2KG571200, Pavir.2KG573700, Pavir.2KG580500, Pavir.2KG581400, Pavir.2KG582000, Pavir.2KG582100,
Pavir.2KG582600, Pavir.2KG582900, Pavir.2KG585900, Pavir.2KG588800, Pavir.2KG588900, Pavir.2KG590500, Pavir.2KG595200, Pavir.2NG001000, Pavir.2NG001600, Pavir.2NG004200, Pavir.2NG012000, Pavir.2NG018200, Pavir.2NG021800, Pavir.2NG026300, Pavir.2NG027900, Pavir.2NG030100, Pavir.2NG037300, Pavir.2NG039600, Pavir.2NG039800, Pavir.2NG040800, Pavir.2NG042700, Pavir.2NG045100, Pavir.2NG047200, Pavir.2NG051300, Pavir.2NG051600,
Pavir.2NG053200, Pavir.2NG054300, Pavir.2NG056000, Pavir.2NG056200, Pavir.2NG057900, Pavir.2NG058600, Pavir.2NG059800, Pavir.2NG065000, Pavir.2NG065800, Pavir.2NG075700, Pavir.2NG076700, Pavir.2NG078000, Pavir.2NG078100, Pavir.2NG079200, Pavir.2NG085500, Pavir.2NG088700, Pavir.2NG091100, Pavir.2NG094300, Pavir.2NG096400, Pavir.2NG097800, Pavir.2NG100000, Pavir.2NG100700, Pavir.2NG104900, Pavir.2NG107500, Pavir.2NG109100,
Pavir.2NG109300, Pavir.2NG109900, Pavir.2NG111200, Pavir.2NG111600, Pavir.2NG113600, Pavir.2NG115000, Pavir.2NG119000, Pavir.2NG119100, Pavir.2NG120500, Pavir.2NG123000, Pavir.2NG123500, Pavir.2NG125100, Pavir.2NG126300, Pavir.2NG127100, Pavir.2NG130600, Pavir.2NG130800, Pavir.2NG131600, Pavir.2NG132200, Pavir.2NG134100, Pavir.2NG137900, Pavir.2NG142100, Pavir.2NG145400, Pavir.2NG145900, Pavir.2NG146000, Pavir.2NG147600,
Pavir.2NG148400, Pavir.2NG151800, Pavir.2NG152000, Pavir.2NG156000, Pavir.2NG157800, Pavir.2NG161000, Pavir.2NG165500, Pavir.2NG170100, Pavir.2NG170300, Pavir.2NG172000, Pavir.2NG174200, Pavir.2NG176700, Pavir.2NG179900, Pavir.2NG181500, Pavir.2NG183200, Pavir.2NG184800, Pavir.2NG187000, Pavir.2NG189100, Pavir.2NG192400, Pavir.2NG194400, Pavir.2NG197600, Pavir.2NG198200, Pavir.2NG200500, Pavir.2NG200700, Pavir.2NG204500,
Pavir.2NG204600, Pavir.2NG211600, Pavir.2NG212200, Pavir.2NG213300, Pavir.2NG213800, Pavir.2NG216400, Pavir.2NG219400, Pavir.2NG223400, Pavir.2NG224200, Pavir.2NG224400, Pavir.2NG230500, Pavir.2NG237500, Pavir.2NG240900, Pavir.2NG241300, Pavir.2NG241400, Pavir.2NG241500, Pavir.2NG242800, Pavir.2NG248100, Pavir.2NG254000, Pavir.2NG255800, Pavir.2NG256300, Pavir.2NG256900, Pavir.2NG258700, Pavir.2NG259800, Pavir.2NG260100,
Pavir.2NG264400, Pavir.2NG266300, Pavir.2NG268900, Pavir.2NG269100, Pavir.2NG269400, Pavir.2NG270100, Pavir.2NG275600, Pavir.2NG278100, Pavir.2NG280000, Pavir.2NG280500, Pavir.2NG281700, Pavir.2NG282000, Pavir.2NG284200, Pavir.2NG284400, Pavir.2NG287000, Pavir.2NG289000, Pavir.2NG289300, Pavir.2NG292900, Pavir.2NG293800, Pavir.2NG294700, Pavir.2NG297300, Pavir.2NG298300, Pavir.2NG298900, Pavir.2NG299700, Pavir.2NG304300,
Pavir.2NG306400, Pavir.2NG307700, Pavir.2NG308700, Pavir.2NG312300, Pavir.2NG322900, Pavir.2NG323600, Pavir.2NG323700, Pavir.2NG324600, Pavir.2NG337200, Pavir.2NG337600, Pavir.2NG341800, Pavir.2NG346200, Pavir.2NG347200, Pavir.2NG353600, Pavir.2NG355400, Pavir.2NG357500, Pavir.2NG358800, Pavir.2NG360300, Pavir.2NG361400, Pavir.2NG363800, Pavir.2NG364600, Pavir.2NG367800, Pavir.2NG369400, Pavir.2NG372200, Pavir.2NG376200,
Pavir.2NG377000, Pavir.2NG386800, Pavir.2NG387500, Pavir.2NG388800, Pavir.2NG391200, Pavir.2NG392900, Pavir.2NG393800, Pavir.2NG393900, Pavir.2NG394400, Pavir.2NG395300, Pavir.2NG398500, Pavir.2NG398600, Pavir.2NG399300, Pavir.2NG403300, Pavir.2NG407900, Pavir.2NG408200, Pavir.2NG410200, Pavir.2NG410800, Pavir.2NG411000, Pavir.2NG411200, Pavir.2NG411400, Pavir.2NG418400, Pavir.2NG418600, Pavir.2NG418900, Pavir.2NG421300,
Pavir.2NG421700, Pavir.2NG421900, Pavir.2NG422500, Pavir.2NG423600, Pavir.2NG423900, Pavir.2NG424600, Pavir.2NG425400, Pavir.2NG425500, Pavir.2NG428600, Pavir.2NG432800, Pavir.2NG436600, Pavir.2NG438000, Pavir.2NG439300, Pavir.2NG439400, Pavir.2NG440100, Pavir.2NG440700, Pavir.2NG440900, Pavir.2NG441800, Pavir.2NG442900, Pavir.2NG448300, Pavir.2NG448500, Pavir.2NG451000, Pavir.2NG454200, Pavir.2NG456200, Pavir.2NG461300,
Pavir.2NG461400, Pavir.2NG465900, Pavir.2NG466400, Pavir.2NG467400, Pavir.2NG469800, Pavir.2NG474000, Pavir.2NG474800, Pavir.2NG474900, Pavir.2NG482300, Pavir.2NG482600, Pavir.2NG485100, Pavir.2NG486700, Pavir.2NG487300, Pavir.2NG488700, Pavir.2NG489500, Pavir.2NG490400, Pavir.2NG490800, Pavir.2NG496900, Pavir.2NG497600, Pavir.2NG500200, Pavir.2NG500800, Pavir.2NG501500, Pavir.2NG502900, Pavir.2NG503900, Pavir.2NG506200,
Pavir.2NG509000, Pavir.2NG510200, Pavir.2NG510800, Pavir.2NG519500, Pavir.2NG527100, Pavir.2NG538100, Pavir.2NG538600, Pavir.2NG542700, Pavir.2NG551400, Pavir.2NG551500, Pavir.2NG554900, Pavir.2NG556900, Pavir.2NG559800, Pavir.2NG561000, Pavir.2NG564200, Pavir.2NG564900, Pavir.2NG566200, Pavir.2NG567100, Pavir.2NG567200, Pavir.2NG567300, Pavir.2NG568100, Pavir.2NG575600, Pavir.2NG577200, Pavir.2NG577800, Pavir.2NG582200,
Pavir.2NG589600, Pavir.2NG592800, Pavir.2NG596600, Pavir.2NG597100, Pavir.2NG599000, Pavir.2NG600600, Pavir.2NG601000, Pavir.2NG601100, Pavir.2NG603600, Pavir.2NG603700, Pavir.2NG606300, Pavir.2NG610500, Pavir.2NG610700, Pavir.2NG618100, Pavir.2NG622600, Pavir.2NG624400, Pavir.2NG625100, Pavir.2NG626500, Pavir.2NG629600, Pavir.2NG630000, Pavir.2NG630100, Pavir.2NG631100, Pavir.2NG633100, Pavir.2NG634500, Pavir.2NG634900,
Pavir.2NG637000, Pavir.2NG637700, Pavir.2NG638000, Pavir.2NG642500, Pavir.2NG646400, Pavir.2NG649900, Pavir.2NG650000, Pavir.3KG000900, Pavir.3KG002800, Pavir.3KG007500, Pavir.3KG011800, Pavir.3KG012500, Pavir.3KG013100, Pavir.3KG016900, Pavir.3KG019000, Pavir.3KG020200, Pavir.3KG023700, Pavir.3KG029800, Pavir.3KG031200, Pavir.3KG032300, Pavir.3KG034600, Pavir.3KG039100, Pavir.3KG042100, Pavir.3KG043100, Pavir.3KG049800,
Pavir.3KG050900, Pavir.3KG051700, Pavir.3KG052300, Pavir.3KG052700, Pavir.3KG052800, Pavir.3KG053400, Pavir.3KG053500, Pavir.3KG053600, Pavir.3KG057400, Pavir.3KG058700, Pavir.3KG059000, Pavir.3KG060600, Pavir.3KG063600, Pavir.3KG063900, Pavir.3KG065400, Pavir.3KG068000, Pavir.3KG072700, Pavir.3KG073300, Pavir.3KG076400, Pavir.3KG077300, Pavir.3KG077500, Pavir.3KG080200, Pavir.3KG081100, Pavir.3KG083800, Pavir.3KG084100,
Pavir.3KG085500, Pavir.3KG086400, Pavir.3KG087500, Pavir.3KG087600, Pavir.3KG088300, Pavir.3KG090000, Pavir.3KG092900, Pavir.3KG094600, Pavir.3KG095000, Pavir.3KG100200, Pavir.3KG100300, Pavir.3KG103300, Pavir.3KG105800, Pavir.3KG106300, Pavir.3KG110100, Pavir.3KG113900, Pavir.3KG118600, Pavir.3KG119100, Pavir.3KG119300, Pavir.3KG120700, Pavir.3KG122600, Pavir.3KG124000, Pavir.3KG128800, Pavir.3KG131000, Pavir.3KG134100,
Pavir.3KG137900, Pavir.3KG139800, Pavir.3KG139900, Pavir.3KG140500, Pavir.3KG144100, Pavir.3KG144600, Pavir.3KG145000, Pavir.3KG151400, Pavir.3KG151900, Pavir.3KG152800, Pavir.3KG153200, Pavir.3KG153400, Pavir.3KG156700, Pavir.3KG162000, Pavir.3KG163800, Pavir.3KG164800, Pavir.3KG165400, Pavir.3KG165600, Pavir.3KG165700, Pavir.3KG167000, Pavir.3KG168000, Pavir.3KG168500, Pavir.3KG168800, Pavir.3KG169500, Pavir.3KG174300,
Pavir.3KG175300, Pavir.3KG178100, Pavir.3KG178600, Pavir.3KG181800, Pavir.3KG185300, Pavir.3KG187100, Pavir.3KG193100, Pavir.3KG194400, Pavir.3KG196900, Pavir.3KG199600, Pavir.3KG201900, Pavir.3KG202200, Pavir.3KG203300, Pavir.3KG207200, Pavir.3KG208200, Pavir.3KG214700, Pavir.3KG218500, Pavir.3KG218600, Pavir.3KG223600, Pavir.3KG224800, Pavir.3KG227800, Pavir.3KG229800, Pavir.3KG231200, Pavir.3KG233900, Pavir.3KG235800,
Pavir.3KG236500, Pavir.3KG237600, Pavir.3KG244400, Pavir.3KG246600, Pavir.3KG248000, Pavir.3KG250800, Pavir.3KG253700, Pavir.3KG255100, Pavir.3KG255400, Pavir.3KG259000, Pavir.3KG262300, Pavir.3KG262600, Pavir.3KG263300, Pavir.3KG266000, Pavir.3KG266400, Pavir.3KG268200, Pavir.3KG269500, Pavir.3KG273900, Pavir.3KG275100, Pavir.3KG276100, Pavir.3KG276400, Pavir.3KG282900, Pavir.3KG288200, Pavir.3KG288400, Pavir.3KG289000,
Pavir.3KG291300, Pavir.3KG292300, Pavir.3KG294000, Pavir.3KG294200, Pavir.3KG298400, Pavir.3KG300400, Pavir.3KG301900, Pavir.3KG304900, Pavir.3KG307000, Pavir.3KG310400, Pavir.3KG313800, Pavir.3KG314000, Pavir.3KG315900, Pavir.3KG316400, Pavir.3KG325100, Pavir.3KG325500, Pavir.3KG327900, Pavir.3KG328400, Pavir.3KG328700, Pavir.3KG329100, Pavir.3KG330800, Pavir.3KG332500, Pavir.3KG332800, Pavir.3KG334900, Pavir.3KG338900,
Pavir.3KG341700, Pavir.3KG342200, Pavir.3KG343700, Pavir.3KG347300, Pavir.3KG348100, Pavir.3KG351200, Pavir.3KG354300, Pavir.3KG356500, Pavir.3KG358100, Pavir.3KG358500, Pavir.3KG364300, Pavir.3KG366500, Pavir.3KG370300, Pavir.3KG372500, Pavir.3KG372600, Pavir.3KG379800, Pavir.3KG382900, Pavir.3KG389600, Pavir.3KG393800, Pavir.3KG397000, Pavir.3KG399300, Pavir.3KG400400, Pavir.3KG402000, Pavir.3KG406700, Pavir.3KG407000,
Pavir.3KG407600, Pavir.3KG407700, Pavir.3KG408400, Pavir.3KG409100, Pavir.3KG409700, Pavir.3KG412100, Pavir.3KG413100, Pavir.3KG417600, Pavir.3KG419500, Pavir.3KG425400, Pavir.3KG426300, Pavir.3KG432000, Pavir.3KG432200, Pavir.3KG433200, Pavir.3KG435200, Pavir.3KG439500, Pavir.3KG441700, Pavir.3KG444100, Pavir.3KG445800, Pavir.3KG447200, Pavir.3KG447300, Pavir.3KG448000, Pavir.3KG450900, Pavir.3KG459400, Pavir.3KG459500,
Pavir.3KG461200, Pavir.3KG461800, Pavir.3KG464100, Pavir.3KG467700, Pavir.3KG467800, Pavir.3KG469500, Pavir.3KG471700, Pavir.3KG472900, Pavir.3KG473300, Pavir.3KG473600, Pavir.3KG479200, Pavir.3KG482000, Pavir.3KG484100, Pavir.3KG485200, Pavir.3KG485400, Pavir.3KG485700, Pavir.3KG486800, Pavir.3KG487900, Pavir.3KG488700, Pavir.3KG490500, Pavir.3KG490600, Pavir.3KG496400, Pavir.3KG497300, Pavir.3KG498700, Pavir.3KG501200,
Pavir.3KG505600, Pavir.3KG507600, Pavir.3KG509600, Pavir.3KG511400, Pavir.3KG514000, Pavir.3KG515100, Pavir.3KG515200, Pavir.3KG515500, Pavir.3KG516000, Pavir.3KG520200, Pavir.3KG520500, Pavir.3KG521800, Pavir.3KG522500, Pavir.3KG523300, Pavir.3KG524000, Pavir.3KG525800, Pavir.3KG528500, Pavir.3KG529700, Pavir.3KG531200, Pavir.3KG531400, Pavir.3KG532600, Pavir.3KG536900, Pavir.3KG542000, Pavir.3KG543300, Pavir.3KG546900,
Pavir.3KG547300, Pavir.3KG547900, Pavir.3KG549000, Pavir.3KG555700, Pavir.3KG558200, Pavir.3KG559600, Pavir.3KG559700, Pavir.3KG560600, Pavir.3KG566500, Pavir.3KG569100, Pavir.3KG571200, Pavir.3KG572600, Pavir.3KG573600, Pavir.3KG575300, Pavir.3NG000900, Pavir.3NG001500, Pavir.3NG002200, Pavir.3NG006200, Pavir.3NG008800, Pavir.3NG010700, Pavir.3NG011800, Pavir.3NG016000, Pavir.3NG016600, Pavir.3NG017200, Pavir.3NG017700,
Pavir.3NG018000, Pavir.3NG018100, Pavir.3NG021200, Pavir.3NG023900, Pavir.3NG025200, Pavir.3NG028000, Pavir.3NG030000, Pavir.3NG030700, Pavir.3NG032500, Pavir.3NG040700, Pavir.3NG042800, Pavir.3NG043300, Pavir.3NG043500, Pavir.3NG043900, Pavir.3NG044000, Pavir.3NG049500, Pavir.3NG050400, Pavir.3NG050700, Pavir.3NG051000, Pavir.3NG051400, Pavir.3NG053400, Pavir.3NG065700, Pavir.3NG065800, Pavir.3NG066500, Pavir.3NG067100,
Pavir.3NG068300, Pavir.3NG071200, Pavir.3NG071500, Pavir.3NG073900, Pavir.3NG076600, Pavir.3NG080700, Pavir.3NG082300, Pavir.3NG082600, Pavir.3NG083000, Pavir.3NG083400, Pavir.3NG083900, Pavir.3NG085200, Pavir.3NG085800, Pavir.3NG090100, Pavir.3NG091600, Pavir.3NG098600, Pavir.3NG098800, Pavir.3NG101000, Pavir.3NG101500, Pavir.3NG102400, Pavir.3NG105200, Pavir.3NG108700, Pavir.3NG111700, Pavir.3NG113300, Pavir.3NG117500,
Pavir.3NG117600, Pavir.3NG120500, Pavir.3NG122100, Pavir.3NG122400, Pavir.3NG123800, Pavir.3NG130100, Pavir.3NG132700, Pavir.3NG140300, Pavir.3NG140700, Pavir.3NG142900, Pavir.3NG144100, Pavir.3NG151800, Pavir.3NG153700, Pavir.3NG154300, Pavir.3NG156800, Pavir.3NG157700, Pavir.3NG158200, Pavir.3NG159600, Pavir.3NG160100, Pavir.3NG162800, Pavir.3NG164500, Pavir.3NG169800, Pavir.3NG170100, Pavir.3NG176700, Pavir.3NG178000,
Pavir.3NG186700, Pavir.3NG187000, Pavir.3NG187100, Pavir.3NG190300, Pavir.3NG195800, Pavir.3NG196000, Pavir.3NG196100, Pavir.3NG196300, Pavir.3NG197500, Pavir.3NG199400, Pavir.3NG200400, Pavir.3NG200600, Pavir.3NG203900, Pavir.3NG204500, Pavir.3NG208100, Pavir.3NG208900, Pavir.3NG211900, Pavir.3NG212700, Pavir.3NG220700, Pavir.3NG221200, Pavir.3NG221500, Pavir.3NG221900, Pavir.3NG224900, Pavir.3NG225700, Pavir.3NG226700,
Pavir.3NG227400, Pavir.3NG232100, Pavir.3NG232200, Pavir.3NG233600, Pavir.3NG234800, Pavir.3NG237800, Pavir.3NG238000, Pavir.3NG240500, Pavir.3NG243200, Pavir.3NG243600, Pavir.3NG245900, Pavir.3NG248300, Pavir.3NG248400, Pavir.3NG249100, Pavir.3NG256700, Pavir.3NG257800, Pavir.3NG263600, Pavir.3NG265600, Pavir.3NG265700, Pavir.3NG266400, Pavir.3NG267500, Pavir.3NG268100, Pavir.3NG268200, Pavir.3NG277100, Pavir.3NG280700

Regulon: Pavir.9KG081900 targets
